A KEGG organism pathway
Organism: Puntigrus tetrazona (Sumatra barb) (Eukaryotes > Animals > Fishes > Cypriniformes)
Projected from a reference pathway through KEGG orthologs, so not all of it need apply to this organism.

Reactions
* (Glc)3 (GlcNAc)2 (Man)9 (PP-Dol)1 + Protein asparagine => Dolichyl diphosphate + (Glc)3 (GlcNAc)2 (Man)9 (Asn)1. Protein asparagine + G00008 <=> Dolichyl diphosphate + G00009 (R05976, EC 2.4.99.18). Catalysed by dolichyl-diphosphooligosaccharide---protein glycosyltransferase subunit 4: ost4 (122333225); dolichyl-diphosphooligosaccharide---protein glycosyltransferase: stt3a (122331825), 122335144, 122335191, stt3b (122360476); dolichyl-diphosphooligosaccharide---protein glycosyltransferase subunit 1 (ribophorin I): rpn1 (122354284); dolichyl-diphosphooligosaccharide---protein glycosyltransferase subunit 2 (ribophorin II): rpn2 (122354362); dolichyl-diphosphooligosaccharide---protein glycosyltransferase subunit DDOST/WBP1: ddost (122329263); dolichyl-diphosphooligosaccharide---protein glycosyltransferase subunit MAGT1/TUSC3: tusc3 (122333546), magt1 (122358283); transmembrane protein 258: tmem258 (122330692); dolichyl-diphosphooligosaccharide--protein glycosyltransferase subunit KCP2: krtcap2 (122359844).
* (GlcNAc)2 (Man)9 (Asn)1 => (GlcNAc)2 (Man)8 (Asn)1. H2O + G00011 <=> D-Mannose + G10694 (R06722, EC 3.2.1.209). Catalysed by endoplasmic reticulum Man9GlcNAc2 1,2-alpha-mannosidase: man1b1a (122326695), 122345419, man1b1b (122345543).
* (GlcNAc)2 (Man)8 (Asn)1 => (GlcNAc)2 (Man)5 (Asn)1. G10694 + 3 H2O <=> G00012 + 3 D-Mannose (R12479, EC 3.2.1.113). Catalysed by mannosyl-oligosaccharide alpha-1,2-mannosidase: man1a1 (122324682), man1a2 (122351675), 122360302, 122360976.
* (GlcNAc)2 (Man)5 (Asn)1 => (GlcNAc)3 (Man)5 (Asn)1. UDP-N-acetyl-D-glucosamine + G00012 <=> UDP + G00013 (R05983, EC 2.4.1.101). Catalysed by alpha-1,3-mannosyl-glycoprotein beta-1,2-N-acetylglucosaminyltransferase: mgat1b (122323599), mgat1a (122359477).
* (GlcNAc)3 (Man)5 (Asn)1 => (GlcNAc)3 (Man)3 (Asn)1. G00013 + 2 H2O <=> G00014 + 2 alpha-D-Mannose (R05984, EC 3.2.1.114). Catalysed by alpha-mannosidase II: man2a2 (122330519), man2a1 (122345307).
* (GlcNAc)3 (Man)3 (Asn)1 => (GlcNAc)4 (Man)3 (Asn)1. UDP-N-acetyl-D-glucosamine + G00014 <=> UDP + G00015 (R05985, EC 2.4.1.143). Catalysed by alpha-1,6-mannosyl-glycoprotein beta-1,2-N-acetylglucosaminyltransferase: si:ch73-91k6.2 (122325099), 122325306, mgat2 (122325553).
* (GlcNAc)4 (Man)3 (Asn)1 => Core fucose. GDP-L-fucose + G00015 <=> GDP + Core fucose (R05988, EC 2.4.1.68). Catalysed by glycoprotein 6-alpha-L-fucosyltransferase: fut8b (122324314), fut8a (122361859), 122361864.
* Core fucose => (Gal)2 (GlcNAc)4 (LFuc)1 (Man)3 (Asn)1. 2 UDP-D-galactose + Core fucose <=> 2 UDP + G00017 (R05989, EC 2.4.1.38). Catalysed by beta-1,4-galactosyltransferase 1: b4galt1 (122346701), b4galt1l (122357674); beta-1,4-galactosyltransferase 2: b4galt2 (122324158); beta-1,4-galactosyltransferase 3: b4galt3 (122328588), si:dkey-199f5.8 (122360264).
* (GlcNAc)3 (Man)3 (Asn)1 => (GlcNAc)3 (LFuc)1 (Man)3 (Asn)1. GDP-L-fucose + G00014 <=> GDP + G10770 (R09319, EC 2.4.1.68). Catalysed by glycoprotein 6-alpha-L-fucosyltransferase: fut8b, fut8a, 122361864.
* (Gal)1 (GlcNAc)3 (LFuc)1 (Man)3 (Asn)1 => (Gal)1 (GlcNAc)2 (LFuc)1 (Man)3 (Asn)1. G13057 + H2O <=> N-Acetyl-D-glucosamine + G13058 (R09323, EC 3.2.1.52). Catalysed by hexosaminidase: zgc:113333 (122330789), hexd (122355121).
* UDP-N-acetyl-D-glucosamine + N-Acetyl-D-glucosaminyldiphosphodolichol <=> UDP + N,N'-Chitobiosyldiphosphodolichol (R05970, EC 2.4.1.141). Catalysed by beta-1,4-N-acetylglucosaminyltransferase: alg13 (122326829), zgc:92907 (122357183); beta-1,4-N-acetylglucosaminyltransferase: alg14 (122329841).
* GDP-D-mannose + N,N'-Chitobiosyldiphosphodolichol <=> GDP + G00003 (R05972, EC 2.4.1.142). Catalysed by beta-1,4-mannosyltransferase: alg1 (122341726).
* GDP-D-mannose + G00003 <=> GDP + G00004 (R05973, EC 2.4.1.132). Catalysed by alpha-1,3/alpha-1,6-mannosyltransferase: alg2 (122360935).
* UDP-N-acetyl-D-glucosamine + G00015 <=> UDP + G00020 (R05987, EC 2.4.1.145). Catalysed by alpha-1,3-mannosylglycoprotein beta-1,4-N-acetylglucosaminyltransferase A/B: mgat4a (122351343), zgc:154054 (122357759), mgat4b (122357965).
* G00005 + GDP-D-mannose <=> G10526 + GDP (R06127, EC 2.4.1.131). Catalysed by alpha-1,2-mannosyltransferase: alg11 (122350054).
* G10526 + GDP-D-mannose <=> G00006 + GDP (R06128, EC 2.4.1.131). Catalysed by alpha-1,2-mannosyltransferase: alg11.
* GDP-D-mannose + G00004 <=> GDP + G00005 (R06238, EC 2.4.1.257). Catalysed by alpha-1,3/alpha-1,6-mannosyltransferase: alg2.
* Dolichyl phosphate D-mannose + G00006 <=> Dolichyl phosphate + G10595 (R06258, EC 2.4.1.258). Catalysed by alpha-1,3-mannosyltransferase: alg3 (122361230).
* Dolichyl phosphate D-mannose + G10596 <=> Dolichyl phosphate + G10597 (R06260, EC 2.4.1.260). Catalysed by alpha-1,6-mannosyltransferase: 122335470, alg12 (122342622).
* Dolichyl phosphate D-mannose + G10597 <=> Dolichyl phosphate + G00007 (R06261, EC 2.4.1.261). Catalysed by alpha-1,2-mannosyltransferase: alg9 (122345318).

Interactions and regulation (reference wiring, genes placed by orthology)
* Key: -> activation, -| inhibition, => induced expression, =| repressed expression, --- binding, -+- dissociation, ..> indirect effect, -/- lost interaction, ... state change.
* man1b1a/man1b1b/122345419 [MAN1B] is linked to man1a1 group (man1a1, man1a2, 122360302 [MAN1A_C], 122360976 [MAN1A_C]) (relation type not given)
* man1a1 group is linked to mgat1b/mgat1a (relation type not given)
* mgat1b/mgat1a is linked to man2a2/man2a1 (relation type not given)
* man2a2/man2a1 is linked to mgat2/si:ch73-91k6.2/122325306 [MGAT2] (relation type not given)

Other genes on the map
* st3gal3a (122347055): ST3 beta-galactoside alpha-2,3-sialyltransferase 3a isoform X1 [K00781; EC 2.4.3.6]
* st3gal3b (122356682): ST3 beta-galactoside alpha-2,3-sialyltransferase 3b isoform X1 [K00781; EC 2.4.3.6]
* b4galnt3b (122322935): beta-1,4-N-acetylgalactosaminyltransferase 3 [K09656; EC 2.4.1.244]
* b4galnt4a (122331104): N-acetyl-beta-glucosaminyl-glycoprotein 4-beta-N-acetylgalactosaminyltransferase 1 isoform X1 [K09657; EC 2.4.1.244]
* b4galnt4b (122349474): N-acetyl-beta-glucosaminyl-glycoprotein 4-beta-N-acetylgalactosaminyltransferase 1 isoform X1 [K09657; EC 2.4.1.244]
* chst8 (122323118): carbohydrate sulfotransferase 8 [K09672; EC 2.8.2.-]
* si:ch211-269c21.2 (122330529): carbohydrate sulfotransferase 8 isoform X1 [K09672; EC 2.8.2.-]
* hexa (122331208): beta-hexosaminidase subunit alpha isoform X1 [K12373; EC 3.2.1.52]
* hexb (122345290): beta-hexosaminidase subunit beta isoform X1 [K12373; EC 3.2.1.52]
* zgc:101663 (122328602): alpha-1,3-mannosyl-glycoprotein 4-beta-N-acetylglucosaminyltransferase C [K13748; EC 2.4.1.201, 2.4.1.145]
* mgat4c (122362479): alpha-1,3-mannosyl-glycoprotein 4-beta-N-acetylglucosaminyltransferase C [K13748; EC 2.4.1.201, 2.4.1.145]

The pathway described above: Various types of N-glycan biosynthesis - Puntigrus tetrazona (Sumatra barb)
KEGG pathway ptet00513
Class: Metabolism > Glycan biosynthesis and metabolism

Modules complete in this genome
* N-glycosylation by oligosaccharyltransferase (M00072)
